Serine biosynthesis in Riemerella anatipestifer RA-CH-1

Genome GCF_000295655.1 (Bacteroidota); 4 of 4 orthologous groups present.

- SerA, Phosphoglycerate dehydrogenase (COG0111; EC 1.1.1.95): B739_RS01405 (WP_014937375.1, 310 aa), B739_RS09520 (WP_014938773.1, 317 aa)
- SerC, Phosphoserine aminotransferase (COG1932; EC 2.6.1.52): B739_RS09515 (WP_014938772.1, 369 aa)
- SerB, Phosphoserine phosphatase (COG0560; EC 3.1.3.3): B739_RS07560 (WP_014938442.1, 195 aa)
- GlyA, Glycine/serine hydroxymethyltransferase (COG0112; EC 2.1.2.1): B739_RS05520 (WP_014938068.1, 422 aa)
